Amino acid metabolism > biosynthesis > aspartate family > aspartate-derived amino acids > methionine > L-homocysteine S-methyltransferase activities > methyl-tetrahydrofolate-dependent methionine synthase
Trifolium pratense, MapMan bin assignment (PLAZA 5.0)

Identifier: 4.1.2.2.6.2.1
Parent bin: Amino acid metabolism > biosynthesis > aspartate family > aspartate-derived amino acids > methionine > L-homocysteine S-methyltransferase activities

Genes assigned to this bin (3):
- TPR.G17874
- TPR.G29878
- TPR.G37915
